Protein glycosylation in Desulfosarcina ovata subsp. ovata

Class: Protein modification. Proteins placed by automatic annotation (unreviewed entries).

Other members. Genes: DSCOOX_15340 (A0A5K8A7L1)
